Organism: Mus musculus (translated from human by orthology)
Evidence: text mining, prediction, high-throughput screens or automatic expansion of pathway diagrams; not curated as such by hand

Text-mined or predicted regulation:
1. Transcription factors without a cited paper, each regulates transcription of [this gene product]: Cebpa, Ctcf, E2f1, E2f4, Ets1, Hnf4a, Stat1 [PAZAR, DoRothEA confidence D]; Mitf [JASPAR, PAZAR, DoRothEA confidence C]

Target: D2hgdh
Identifier: Q8CIM3
Protein name: D-2-hydroxyglutarate dehydrogenase, mitochondrial